UDP-alpha-D-glucuronate biosynthesis in Martinezella miluonensis

Class: Nucleotide-sugar biosynthesis. Proteins placed by automatic annotation (unreviewed entries).

Sub-pathway: UDP-alpha-D-glucuronate from UDP-alpha-D-glucose
Step 1 of 1: UDP-glucose 6-dehydrogenase (EC 1.1.1.22). Genes: GA0061102_10146 (A0A1C3VIX5)
  UDP-alpha-D-glucose + 2 NAD(+) + H2O = UDP-alpha-D-glucuronate + 2 NADH + 3 H(+) [RHEA:23596]
